Photosynthesis > photophosphorylation > photosystem II > photosynthetic acclimation > non-photochemical quenching (NPQ) > qE/qZ-type quenching > pH-sensor protein (PsbS)
Oryza brachyantha, MapMan bin assignment (PLAZA 5.0)

Identifier: 1.1.1.5.3.1.1
Parent bin: Photosynthesis > photophosphorylation > photosystem II > photosynthetic acclimation > non-photochemical quenching (NPQ) > qE/qZ-type quenching

Genes assigned to this bin (2):
- LOC102708990 (photosystem II 22 kDa protein 2, chloroplastic-like)
- OB01G47390
